A KEGG organism pathway
Organism: Microbulbifer variabilis (Prokaryotes > Bacteria > other Gammaproteobacteria > Microbulbifer)
Genes are placed on KEGG's reference pathway by orthology. The organism may not use every step.
Only part of this genome's gene assignments is listed here.

[Reaction sequence 1]
1) 5-Phospho-alpha-D-ribose 1-diphosphate <=> 1-(5-Phospho-D-ribosyl)-ATP. 1-(5-Phospho-D-ribosyl)-ATP + Diphosphate <=> ATP + 5-Phospho-alpha-D-ribose 1-diphosphate (R01071, EC 2.4.2.17). Catalysed by ATP phosphoribosyltransferase: hisG (MJO52_16085).
2) 1-(5-Phospho-D-ribosyl)-ATP => Phosphoribosyl-AMP. 1-(5-Phospho-D-ribosyl)-ATP + H2O <=> Phosphoribosyl-AMP + Diphosphate (R04035, EC 3.6.1.31). Catalysed by phosphoribosyl-ATP pyrophosphohydrolase: MJO52_20585.
3) Phosphoribosyl-AMP => 5-(5-Phospho-D-ribosylaminoformimino)-1-(5-phosphoribosyl)-imidazole-4-carboxamide. Phosphoribosyl-AMP + H2O <=> 5-(5-Phospho-D-ribosylaminoformimino)-1-(5-phosphoribosyl)-imidazole-4-carboxamide (R04037, EC 3.5.4.19). Catalysed by phosphoribosyl-AMP cyclohydrolase: hisI (MJO52_20590).
4) 5-(5-Phospho-D-ribosylaminoformimino)-1-(5-phosphoribosyl)-imidazole-4-carboxamide <=> N-(5'-Phospho-D-1'-ribulosylformimino)-5-amino-1-(5''-phospho-D-ribosyl)-4-imidazolecarboxamide (R04640, EC 5.3.1.16). Catalysed by phosphoribosylformimino-5-aminoimidazole carboxamide ribotide isomerase: hisA (MJO52_20325).
5) N-(5'-Phospho-D-1'-ribulosylformimino)-5-amino-1-(5''-phospho-D-ribosyl)-4-imidazolecarboxamide => D-erythro-1-(Imidazol-4-yl)glycerol 3-phosphate. N-(5'-Phospho-D-1'-ribulosylformimino)-5-amino-1-(5''-phospho-D-ribosyl)-4-imidazolecarboxamide + L-Glutamine <=> D-erythro-1-(Imidazol-4-yl)glycerol 3-phosphate + 1-(5'-Phosphoribosyl)-5-amino-4-imidazolecarboxamide + L-Glutamate (R04558, EC 4.3.2.10). Catalysed by imidazole glycerol-phosphate synthase subunit HisF: hisF (MJO52_20320); imidazole glycerol-phosphate synthase subunit HisH: hisH (MJO52_20330).
6) D-erythro-1-(Imidazol-4-yl)glycerol 3-phosphate => 3-(Imidazol-4-yl)-2-oxopropyl phosphate. D-erythro-1-(Imidazol-4-yl)glycerol 3-phosphate <=> 3-(Imidazol-4-yl)-2-oxopropyl phosphate + H2O (R03457, EC 4.2.1.19). Catalysed by imidazoleglycerol-phosphate dehydratase: hisB (MJO52_20335).
7) 3-(Imidazol-4-yl)-2-oxopropyl phosphate <=> L-Histidinol phosphate. L-Histidinol phosphate + 2-Oxoglutarate <=> 3-(Imidazol-4-yl)-2-oxopropyl phosphate + L-Glutamate (R03243, EC 2.6.1.9). Catalysed by histidinol-phosphate aminotransferase: hisC (MJO52_17975).
8) L-Histidinol phosphate => L-Histidinol. L-Histidinol phosphate + H2O <=> L-Histidinol + Orthophosphate (R03013, EC 3.1.3.15). Catalysed by histidinol-phosphatase: MJO52_19285.
9) L-Histidinol => L-Histidinal. L-Histidinol + NAD+ <=> L-Histidinal + NADH + H+ (R03012, EC 1.1.1.23). Catalysed by histidinol dehydrogenase: hisD (MJO52_16080).
10) L-Histidinal => L-Histidine. L-Histidinal + H2O + NAD+ <=> L-Histidine + NADH + H+ (R01163, EC 1.1.1.23). Catalysed by histidinol dehydrogenase: hisD.

[Reaction sequence 2 (genes listed for only part of it)]
1) L-Histidine => Urocanate. L-Histidine <=> Urocanate + Ammonia (R01168, EC 4.3.1.3). Catalysed by histidine ammonia-lyase: MJO52_00415, MJO52_18660, hutH (MJO52_20225).
2) Urocanate => 4-Imidazolone-5-propanoate. 4-Imidazolone-5-propanoate <=> Urocanate + H2O (R02914, EC 4.2.1.49). Catalysed by urocanate hydratase: MJO52_20220.
3) 4-Imidazolone-5-propanoate => N-Formimino-L-glutamate. 4-Imidazolone-5-propanoate + H2O <=> N-Formimino-L-glutamate (R02288, EC 3.5.2.7). Catalysed by imidazolonepropionase: hutI (MJO52_20210).
4) N-Formimino-L-glutamate => N-Formyl-L-glutamate. Reaction R02286.
5) N-Formyl-L-glutamate => L-Glutamate. Reaction R00525.
Alternative to steps 4-5: N-Formimino-L-glutamate => L-Glutamate. N-Formimino-L-glutamate + H2O <=> L-Glutamate + Formamide (R02285, EC 3.5.3.8). Catalysed by formiminoglutamase: hutG (MJO52_20205).

[Further reactions]
L-Glutamate + L-Cysteine => gamma-L-Glutamyl-L-cysteine. ATP + L-Glutamate + L-Cysteine <=> ADP + Orthophosphate + gamma-L-Glutamyl-L-cysteine (R00894, EC 6.3.2.2). Catalysed by glutamate---cysteine ligase: gshA (MJO52_20680).
L-Histidine => Hercynine. L-Histidine + 3 S-Adenosyl-L-methionine + H+ <=> Hercynine + 3 S-Adenosyl-L-homocysteine (R01169, EC 2.1.1.44). Catalysed by L-histidine Nalpha-methyltransferase: egtD (MJO52_11325).
Imidazole-4-acetaldehyde => Imidazole-4-acetate. Imidazole-4-acetaldehyde + NAD+ + H2O <=> Imidazole-4-acetate + NADH + H+ (R04065, EC 1.2.1.3). Catalysed by aldehyde dehydrogenase (NAD+): MJO52_05565, MJO52_06915, MJO52_17625.

The pathway described above: Histidine metabolism - Microbulbifer variabilis
KEGG pathway mvb00340
Class: Metabolism > Amino acid metabolism

[Modules complete in this genome]
Histidine biosynthesis, PRPP => histidine (M00026)
Histidine degradation, histidine => N-formiminoglutamate => glutamate (M00045)
